A KEGG organism pathway
Organism: Atta colombica (Eukaryotes > Animals > Insects > Hymenoptera)
Genes are placed on KEGG's reference pathway by orthology. The organism may not use every step.
Only part of this genome's gene assignments is listed here.

Reactions:
  Lc3Cer => Lc4Cer. UDP-D-galactose + Lc3Cer <=> UDP + Lc4Cer (R06006, EC 2.4.1.86). Catalysed by beta-1,3-galactosyltransferase 1: 108690688.
  Lc4Cer => IV2Fuc-Lc4Cer. GDP-L-fucose + Lc4Cer <=> GDP + IV2Fuc-Lc4Cer (R06156, EC 2.4.1.69). Catalysed by galactoside 2-L-fucosyltransferase 1/2: 108686826.
  (Gal)3 (Glc)1 (GlcNAc)1 (Cer)1 => Type IB glycolipid. GDP-L-fucose + G00038 <=> GDP + Type IB glycolipid (R06170, EC 2.4.1.69). Catalysed by galactoside 2-L-fucosyltransferase 1/2: 108686826.
  nLc6Cer => VI2Fuc-nLc6. GDP-L-fucose + nLc6Cer <=> GDP + VI2Fuc-nLc6 (R06035, EC 2.4.1.69). Catalysed by galactoside 2-L-fucosyltransferase 1/2: 108686826.
  IV3Gala-nLc4-Cer => Type II B antigen. GDP-L-fucose + IV3Gala-nLc4-Cer <=> GDP + Type II B antigen (R06027, EC 2.4.1.-). Catalysed by galactoside 2-L-fucosyltransferase 1/2: 108686826.
  Paragloboside => IV2Fuc-nLc4Cer. GDP-L-fucose + Paragloboside <=> GDP + IV2Fuc-nLc4Cer (R06024, EC 2.4.1.69). Catalysed by galactoside 2-L-fucosyltransferase 1/2: 108686826.
  Gal-TypeIIA glycolipid => Type IIIH glycolipid. GDP-L-fucose + Gal-TypeIIA glycolipid <=> GDP + Type IIIH glycolipid (R06031, EC 2.4.1.69). Catalysed by galactoside 2-L-fucosyltransferase 1/2: 108686826.
  (Gal)4 (GalNAc)1 (Glc)1 (GlcNAc)2 (LFuc)1 (Cer)1 => (Gal)4 (GalNAc)1 (Glc)1 (GlcNAc)2 (LFuc)2 (Cer)1. GDP-L-fucose + G00073 <=> GDP + G00074 (R06041, EC 2.4.1.69). Catalysed by galactoside 2-L-fucosyltransferase 1/2: 108686826.
  GDP-L-fucose + iso-nLc8Cer <=> GDP + Monofucosyllactoisooctaosylceramide (R06085, EC 2.4.1.69). Catalysed by galactoside 2-L-fucosyltransferase 1/2: 108686826.
  GDP-L-fucose + Monofucosyllactoisooctaosylceramide <=> GDP + G00079 (R06086, EC 2.4.1.69). Catalysed by galactoside 2-L-fucosyltransferase 1/2: 108686826.
  GDP-L-fucose + iso-nLc8Cer <=> GDP + Monofucosyllactoisooctaosylceramide (R06089, EC 2.4.1.69). Catalysed by galactoside 2-L-fucosyltransferase 1/2: 108686826.
  GDP-L-fucose + Monofucosyllactoisooctaosylceramide <=> GDP + G00079 (R06090, EC 2.4.1.69). Catalysed by galactoside 2-L-fucosyltransferase 1/2: 108686826.

This pathway is Glycosphingolipid biosynthesis - lacto and neolacto series - Atta colombica.
KEGG pathway acoc00601
Class: Metabolism > Glycan biosynthesis and metabolism
